Transport in Amedibacterium intestinale
Subsystem of 2583452.3 (emmamglass/ProbioticsAndWomensHealth), a genome-scale metabolic model of Amedibacterium intestinale. It holds 46 reactions.
The model file names no subsystems; reactions are grouped by the subsystem or pathway that their identifiers have in BiGG, VMH, KEGG or MetaCyc, so a group may be only a fragment of its pathway.

- Co2+ [extracellular] + H2O [extracellular] + ATP [cytosol] <-> ADP [cytosol] + Phosphate [cytosol] + H+ [cytosol] + Co2+ [cytosol]. Rxnbwi-115367.Ce, no gene assigned.
- PAN [extracellular] + Na+ [extracellular] <-> Na+ [cytosol] + PAN [cytosol]. Pantothenate sodium symporter (periplasm), no gene assigned.
- 2 L-Phenylalanine [extracellular] + 2 H+ [extracellular] <-> 2 L-Phenylalanine [cytosol] + 2 H+ [cytosol]. Cotransport of L-phenylalanine and H+, no gene assigned.
- 2 NADPH [cytosol] + O2 [cytosol] + 14 H+ [cytosol] -> 2 H2O [extracellular] + 2 NADP [cytosol] + 12 H+ [extracellular]. Light_rxn_1, no gene assigned.
- 2 L-Histidine [extracellular] + 2 H+ [extracellular] <-> 2 H+ [cytosol] + 2 L-Histidine [cytosol]. Cotransport of L-histidine and H+, no gene assigned.
- Nicotinamide [extracellular] <-> Nicotinamide [cytosol]. Nicotinamide Transport, no gene assigned.
- Folate [extracellular] <-> Folate [cytosol]. Folate Transport (Plasma Membrane), no gene assigned.
- L-Glutamate [extracellular] + L-Proline [extracellular] <-> L-Glutamate [cytosol] + L-Proline [cytosol]. -, no gene assigned.
- Thiamin [extracellular] + H2O [extracellular] + ATP [cytosol] -> ADP [cytosol] + Phosphate [cytosol] + H+ [cytosol] + Thiamin [cytosol]. Thiamine Transport Via Abc System (EC 7.6.2.p), no gene assigned.
- L-Valine [extracellular] + Na+ [extracellular] <-> L-Valine [cytosol] + Na+ [cytosol]. L-Valine Transport In Via Sodium Symport, no gene assigned.
- 2 Cl- [extracellular] + H+ [extracellular] <-> H+ [cytosol] + 2 Cl- [cytosol]. Chloride/Proton Antiport, no gene assigned.
- Mg [extracellular] + H2O [extracellular] + ATP [cytosol] -> ADP [cytosol] + Phosphate [cytosol] + H+ [cytosol] + Mg [cytosol]. Mg2+-Importing Atpase (EC 3.6.3.2, 7.2.2.m), no gene assigned.
- Tetrathionate [extracellular] + methymenaquinol 7 [extracellular] <-> methylmenaquinone 7 [cytosol] + 2 H2S2O3 [cytosol]. Tetrathionate Reductase, no gene assigned.
- Trithionate [extracellular] + Ubiquinol-8 [extracellular] <-> Sulfite [cytosol] + H2S2O3 [cytosol] + Ubiquinone-8 [cytosol]. Trithionate Reductase, no gene assigned.
- Sulfite [extracellular] + H+ [extracellular] <-> H+ [cytosol] + Sulfite [cytosol]. sulfate transport exchange via proton symport, no gene assigned.
- Sulfite [extracellular] + 3 methymenaquinol 7 [extracellular] <-> 3 H2O [cytosol] + H2S [cytosol] + 3 methylmenaquinone 7 [cytosol]. Sulfite Reductase (methylmenaquinone), no gene assigned.
- Adenosine [extracellular] <-> Adenosine [cytosol]. adenosine transport via diffusion (extracellular to periplasm), no gene assigned.
- Orotate [extracellular] + 2 H+ [extracellular] <-> 2 H+ [cytosol] + Orotate [cytosol]. Orotate transport via proton symport (2 H) (periplasm), no gene assigned.
- Pyridoxol [extracellular] <-> Pyridoxol [cytosol]. Vitamin B6 Transport (Plasma Membrane), no gene assigned.
- Mn2+ [extracellular] + H2O [extracellular] + ATP [cytosol] <-> Mn2+ [cytosol] + ADP [cytosol] + Phosphate [cytosol] + H+ [cytosol]. Abc-Type Manganese Permease Complex (EC 3.6.3.35, 3.A.1.15.-, 7.2.2.c), no gene assigned.
- 2 H+ [extracellular] + 2 L-Cysteine [extracellular] <-> 2 H+ [cytosol] + 2 L-Cysteine [cytosol]. Cotransport of L-cysteine and H+, no gene assigned.
- Nitrite [extracellular] + 3 Ubiquinol-8 [extracellular] + H+ [extracellular] -> 2 H2O [cytosol] + NH3 [cytosol] + 3 Ubiquinone-8 [cytosol]. nitrite Reductase (Ubiquinole-8, periplasm), no gene assigned.
- D-fructose-6-phosphate [extracellular] + H+ [extracellular] <-> H+ [cytosol] + D-fructose-6-phosphate [cytosol]. D-Fructose 6-phosphate transport via proton symport, no gene assigned.
- D-fructose-6-phosphate [extracellular] + 2 Phosphate [extracellular] <-> 2 Phosphate [cytosol] + D-fructose-6-phosphate [cytosol]. Fructose-6-phosphate transport via phosphate antiport, no gene assigned.
- Riboflavin [extracellular] <-> Riboflavin [cytosol]. Riboflavin permease, no gene assigned.
- 2 H+ [extracellular] + 2 L-Leucine [extracellular] <-> 2 H+ [cytosol] + 2 L-Leucine [cytosol]. Cotransport of L-leucine and H+, no gene assigned.
- H2O [extracellular] + Phosphate [extracellular] + ATP [cytosol] -> ADP [cytosol] + 2 Phosphate [cytosol] + H+ [cytosol]. Phosphate-Transporting Atpase (EC 3.6.3.27, 3.A.1.7.-, 7.3.2.1), no gene assigned.
- L-Tyrosine [extracellular] <-> L-Tyrosine [cytosol]. L-tyrosine transport via diffusion (extracellular to periplasm), no gene assigned.
- L-Tryptophan [extracellular] + H2O [extracellular] + ATP [cytosol] -> ADP [cytosol] + Phosphate [cytosol] + L-Tryptophan [cytosol] + H+ [cytosol]. Nonpolar-Amino-Acid-Transporting Atpase (EC 3.6.3.22), no gene assigned.
- BIOT [extracellular] <-> BIOT [cytosol]. TRANS-RXN0-240.cp, no gene assigned.
- 2 L-Methionine [extracellular] + 2 H+ [extracellular] <-> 2 L-Methionine [cytosol] + 2 H+ [cytosol]. Cotransport of L-methionine and H+, no gene assigned.
- Ca2+ [extracellular] <-> Ca2+ [cytosol]. calcium (Ca+2) transport via diffusion (extracellular to periplasm), no gene assigned.
- Oxaloacetate [extracellular] + H+ [extracellular] + 2 Na+ [extracellular] <-> CO2 [cytosol] + Pyruvate [cytosol] + 2 Na+ [cytosol]. Oxaloacetate Decarboxylase (na pump), no gene assigned.
- Citrulline [extracellular] <-> Citrulline [cytosol]. TRANS-RXN-227.cm, no gene assigned.
- Deoxycytidine [extracellular] <-> Deoxycytidine [cytosol]. deoxycytidine transport via diffusion (extracellular to periplasm), no gene assigned.
- Oxaloacetate [extracellular] + L-Malate [extracellular] <-> Oxaloacetate [cytosol] + L-Malate [cytosol]. JM_Cre_572, no gene assigned.
- H+ [extracellular] + Nitrite [extracellular] <-> H+ [cytosol] + Nitrite [cytosol]. nitrite transport out via proton antiport, no gene assigned.
- L-Aspartate [extracellular] + 3 H+ [extracellular] <-> L-Aspartate [cytosol] + 3 H+ [cytosol]. L-asparate transport via proton symport (3 H), no gene assigned.
- 2 Glycine [extracellular] + 2 H+ [extracellular] <-> 2 Glycine [cytosol] + 2 H+ [cytosol]. Cotransport of L-glycine and H+, no gene assigned.
- L-Lysine [extracellular] + H+ [extracellular] <-> L-Lysine [cytosol] + H+ [cytosol]. L-Lysine Transport Out Via Proton Antiport Reversible, no gene assigned.
- H+ [extracellular] + L-Isoleucine [extracellular] <-> H+ [cytosol] + L-Isoleucine [cytosol]. Trans-Rxnbwi-115637.Ce.Maizeexp.Ile_Ile, no gene assigned.
- L-Asparagine [extracellular] <-> L-Asparagine [cytosol]. Trans-Rxnbwi-115362.Ce.Maizeexp.Asn_Asn, no gene assigned.
- L-Arginine [extracellular] + L-Glutamine [extracellular] <-> L-Arginine [cytosol] + L-Glutamine [cytosol]. sodium independent glutamine/arginine exchange, no gene assigned.
- 2 L-Serine [extracellular] + 2 H+ [extracellular] <-> 2 L-Serine [cytosol] + 2 H+ [cytosol]. Cotransport of L-serine and H+, no gene assigned.
- 2 L-Alanine [extracellular] + 2 H+ [extracellular] <-> 2 L-Alanine [cytosol] + 2 H+ [cytosol]. Cotransport of L-alanine and H+, no gene assigned.
- H+ [extracellular] + L-Threonine [extracellular] <-> H+ [cytosol] + L-Threonine [cytosol]. Trans-Rxnbwi-115637.Ce.Maizeexp.Thr_Thr, no gene assigned.